A KEGG organism pathway
Organism: Odobenus rosmarus divergens (Pacific walrus) (Eukaryotes > Animals > Mammals > Carnivora)
Genes are placed on KEGG's reference pathway by orthology. The organism may not use every step.

Interactions and regulation (reference wiring, genes placed by orthology):
* TRH activates TRHR/101362456 [TRHR]/101378393 [TRHR].
* TRHR/101362456 [TRHR]/101378393 [TRHR] activates GNAQ group (GNAQ, GNA11, GNA14, GNA15, GNB1, GNB2, GNB3, GNB4, GNB5, GNG2, GNG3, GNG4, GNG5, GNG7, GNG8, GNG10, GNG11, GNG12, GNG13, GNGT1, GNGT2, 101368814 [GNG12], 101379027 [GNG12]).
* GNAQ group activates PLCB3 group (PLCB3, PLCB2, PLCB4, PLCB1).
* NPPA activates NPR1 and NPR3.
* NPR1 activates 3',5'-Cyclic GMP.
* 3',5'-Cyclic GMP activates PRKG2.
* NPR3 activates GNAI3 group (GNAI3, GNAI2, GNAI1, GNAO1, GNB1, GNB2, GNB3, GNB4, GNB5, GNG2, GNG3, GNG4, GNG5, GNG7, GNG8, GNG10, GNG11, GNG12, GNG13, GNGT1, GNGT2, 101368814 [GNG12], 101379027 [GNG12]).
* GNAI3 group inhibits ADCY1 group (ADCY1, ADCY2, ADCY3, ADCY4, ADCY5, ADCY6, ADCY7, ADCY8, ADCY9).
* ADCY1 group activates 3',5'-Cyclic AMP.
* 3',5'-Cyclic AMP activates PRKACB/PRKACA.
* Urodilatin activates NPR3 and NPR1.
* GHRH activates GHRHR.
* GHRHR activates GNAS group (GNAS, GNB1, GNB2, GNB3, GNB4, GNB5, GNG2, GNG3, GNG4, GNG5, GNG7, GNG8, GNG10, GNG11, GNG12, GNG13, GNGT1, GNGT2, 105757053 [GNAS], 101368814 [GNG12], 101379027 [GNG12]).
* GNAS group activates ADCY1 group.
* SST activates SSTR1 group (SSTR1, SSTR2, SSTR3, SSTR4, SSTR5).
* SSTR1 group activates GNAI3 group.
* GNRH1/GNRH2 activates GNRHR/101379215 [GNRHR].
* GNRHR/101379215 [GNRHR] activates GNAQ group and GNAS group.
* CRH group (CRH, UCN, UCN2, UCN3) activates CRHR1/CRHR2.
* CRHR1/CRHR2 activates GNAQ group, GNAI3 group and GNAS group.
* NPPB activates NPR1 and NPR3.
* NPPC activates NPR2 and NPR3.
* NPR2 activates 3',5'-Cyclic GMP.
* L-Noradrenaline/L-Adrenaline activates ADRA1A/ADRA1B/ADRA1D, ADRA2A/ADRA2B/ADRA2C and ADRB1/ADRB2/ADRB3.
* ADRB1/ADRB2/ADRB3 activates GNAS group and GNAI3 group.
* ADRA2A/ADRA2B/ADRA2C activates GNAI3 group.
* ADRA1A/ADRA1B/ADRA1D activates GNAQ group.
* HCRT activates HCRTR1/HCRTR2.
* HCRTR1/HCRTR2 activates GNAQ group and GNAS group.
* PRLHR activates GNAQ group and GNAI3 group.
* AGT activates AGTR1 and AGTR2.
* AGTR2 activates GNAI3 group.
* GNAI3 group activates NOS1.
* AGTR1 activates GNAQ group.
* HAMP inhibits SLC40A1/101371963 [SLC40A1].
* Dopamine activates DRD1/DRD5, DRD2/DRD3/DRD4 and the complex of DRD1 + DRD2.
* DRD2/DRD3/DRD4 activates GNAI3 group.
* DRD1/DRD5 activates GNAS group.
* DRD1 activates GNAQ group.
* DRD1 binds DRD2.
* PMCH activates MCHR1/MCHR2.
* MCHR1/MCHR2 activates GNAQ group and GNAI3 group.
* OXT activates OXTR.
* OXTR activates GNAQ group.
* AVP activates AVPR1A/AVPR1B and AVPR2.
* AVPR2 activates GNAQ group.
* AVPR1A/AVPR1B activates GNAS group.
* IGF1/IGF2 activates IGF1R.
* IGF1R activates IRS1 group (IRS1, IRS2, IRS4, 101378833 [IRS3]).
* IRS1 group activates PIK3CA group (PIK3CA, PIK3CB, PIK3CD, PIK3R1, PIK3R2, PIK3R3).
* INS activates INSR.
* INSR activates IRS1 group.
* GCG activates GCGR.
* GCGR activates GNAS group and GNAQ group.
* PENK/PDYN activates OPRD1 group (OPRD1, OPRK1, OPRM1, OPRL1).
* OPRD1 group activates GNAQ group and GNAI3 group.
* TSHB/CGA activates TSHR.
* TSHR activates GNAS group and GNAQ group.
* 101371706 [GH] activates GHR.
* GHR activates JAK2.
* JAK2 activates STAT5A/STAT5B.
* beta-Endorphin activates OPRD1 group.
* IAPP activates CALCR group (CALCR, RAMP1, RAMP2, RAMP3).
* CALCR group activates GNAS group.
* EPO activates EPOR.
* EPOR activates JAK2.
* GHRL activates GHSR.
* GHSR activates GNAS group and GNAQ group.
* CGA/101369871 [FSHB] activates FSHR.
* FSHR activates GNAS group.
* 3',5'-Cyclic AMP activates RAPGEF3/RAPGEF4.
* CGA/101369994 [LHB] activates LHCGR.
* LHCGR activates GNAS group and GNAQ group.
* alpha-Melanotropin/beta-Melanotropin/gamma-Melanotropin activates MC2R group (MC2R, MC3R, MC4R, MC5R).
* MC2R group activates GNAS group, GNAI3 group and GNAQ group.
* Corticotropin activates MC2R group.
* GAST activates CCKBR.
* CCKBR activates GNAQ group and GNA12 group (GNA12, GNA13, GNB1, GNB2, GNB3, GNB4, GNB5, GNG2, GNG3, GNG4, GNG5, GNG7, GNG8, GNG10, GNG11, GNG12, GNG13, GNGT1, GNGT2, 101368814 [GNG12], 101379027 [GNG12]).
* GNA12 group activates RHOA.
* GUCA2A/GUCA2B activates GUCY2C.
* GUCY2C activates 3',5'-Cyclic GMP.
* GIP activates GIPR.
* GIPR activates GNAS group.
* CCKAR/CCKBR activates GNAQ group and GNA12 group.
* PRL activates PRLR.
* PRLR activates JAK2.
* JAK2 activates STAT3/STAT5A/STAT5B.
* Triiodothyronine activates THRA/THRB.
* VIP activates VIPR1/VIPR2.
* VIPR1/VIPR2 activates GNAS group, GNAI3 group and GNAQ group.
* Glucagon-like peptide 1 activates GLP1R.
* GLP1R activates GNAS group and GNAQ group.
* Triiodothyronine activates ITGAV/ITGB3.
* ITGAV/ITGB3 activates PLCB3 group and SRC.
* Thyroxine activates ITGAV/ITGB3.
* Calcitonin gene-related peptide 1/Calcitonin gene-related peptide 2 activates CALCR.
* CALCR activates GNAS group, GNAI3 group and GNAQ group.
* MLN activates MLNR.
* AMH activates AMHR2.
* AMHR2 activates SMAD1/SMAD5/SMAD9.
* AMHR2 binds ACVR1/BMPR1A/BMPR1B.
* SMAD1/SMAD5/SMAD9 activates SMAD4.
* Estradiol-17beta activates ESR1/ESR2 and GPER1.
* GPER1 activates GNAS group.
* ESR1/ESR2 activates SRC.
* SRC activates PIK3CA group.
* PTH activates PTH1R.
* PTH1R activates GNAQ group and GNAS group.
* PTHLH activates PTH1R.
* ADIPOQ activates ADIPOR2/ADIPOR1.
* ADIPOR2/ADIPOR1 activates APPL1.
* APPL1 activates STK11.
* LEP activates LEPR.
* LEPR activates JAK2.
* THPO activates MPL.
* MPL activates JAK2.

Genes:
* PIK3CA (101370689): phosphatidylinositol 4,5-bisphosphate 3-kinase catalytic subunit alpha isoform [K00922; EC 2.7.1.153]
* PIK3CB (101385241): phosphatidylinositol 4,5-bisphosphate 3-kinase catalytic subunit beta isoform isoform X1 [K00922; EC 2.7.1.153]
* PIK3CD (101385267): phosphatidylinositol 4,5-bisphosphate 3-kinase catalytic subunit delta isoform [K00922; EC 2.7.1.153]
* DIO1 (101370991): type I iodothyronine deiodinase [K01562; EC 1.21.99.4]
* PIK3R1 (101370100): phosphatidylinositol 3-kinase regulatory subunit alpha isoform X1 [K02649]
* PIK3R2 (101371800): phosphatidylinositol 3-kinase regulatory subunit beta [K02649]
* PIK3R3 (101374787): phosphatidylinositol 3-kinase regulatory subunit gamma [K02649]
* ADRA1A (101384467): alpha-1A adrenergic receptor [K04135]
* ADRA1B (101371896): alpha-1B adrenergic receptor [K04136]
* ADRA1D (101370400): alpha-1D adrenergic receptor [K04137]
* ADRA2A (101375317): alpha-2A adrenergic receptor [K04138]
* ADRA2B (101373812): alpha-2B adrenergic receptor [K04139]
* ADRA2C (101373984): alpha-2C adrenergic receptor [K04140]
* ADRB1 (101365047): beta-1 adrenergic receptor [K04141]
* ADRB2 (101369132): beta-2 adrenergic receptor [K04142]
* ADRB3 (101386439): beta-3 adrenergic receptor [K04143]
* DRD1 (101368015): D(1A) dopamine receptor [K04144]
* DRD2 (101363015): D(2) dopamine receptor isoform X1 [K04145]
* DRD3 (101368111): D(3) dopamine receptor isoform X1 [K04146]
* DRD4 (101374603): D(4) dopamine receptor [K04147]
* AGTR1 (101377034): type-1 angiotensin II receptor [K04166]
* AGTR2 (101364925): angiotensin II receptor type 2 [K04167]
* CCKAR (101369318): cholecystokinin receptor type A [K04194]
* CCKBR (101382765): gastrin/cholecystokinin type B receptor [K04195]
* MC2R (101377845): adrenocorticotropic hormone receptor [K04200]
* MC3R (101368230): melanocortin 3 receptor [K04201]
* MC4R (101370198): melanocortin 4 receptor [K04202]
* MC5R (101381001): melanocortin 5 receptor [K04203]
* OPRD1 (101381714): delta-type opioid receptor [K04213]
* OPRK1 (101369200): kappa-type opioid receptor [K04214]
* OPRM1 (101380732): mu-type opioid receptor isoform X2 [K04215]
* OPRL1 (101376848): nociceptin receptor [K04216]
* SSTR1 (101379420): somatostatin receptor type 1 [K04217]
* SSTR2 (101368246): somatostatin receptor type 2 [K04218]
* SSTR3 (101386415): somatostatin receptor type 3 [K04219]
* SSTR4 (101384803): somatostatin receptor 4 [K04220]
* SSTR5 (101383018): somatostatin receptor type 5 [K04221]
* AVPR1A (101367239): vasopressin V1a receptor [K04226]
* AVPR1B (101365450): vasopressin V1b receptor [K04227]
* AVPR2 (101380239): arginine vasopressin receptor 2 [K04228]
* OXTR (101367602): oxytocin receptor [K04229]
* HCRTR1 (101377695): hypocretin (orexin) receptor 1 [K04238]
* HCRTR2 (101367732): hypocretin (orexin) receptor 2 [K04239]
* GPER1 (101365153): G-protein coupled estrogen receptor 1 [K04246]
* FSHR (101372582): follicle-stimulating hormone receptor isoform X1 [K04247]
* LHCGR (101372292): lutropin-choriogonadotropic hormone receptor isoform X1 [K04248]
* TSHR (101370481): thyrotropin receptor isoform X1 [K04249]
* GNRHR (101376569): gonadotropin-releasing hormone receptor [K04280]
* 101379215: gonadotropin-releasing hormone receptor [K04280]
* 101362456: thyrotropin-releasing hormone receptor [K04282]
* TRHR (101371996): thyrotropin-releasing hormone receptor [K04282]
* 101378393: thyrotropin-releasing hormone receptor [K04282]
* GHSR (101370855): growth hormone secretagogue receptor type 1 [K04284]
* PRLHR (101386981): prolactin releasing hormone receptor [K04314]
* MCHR1 (101365484): melanin-concentrating hormone receptor 1 [K04320]
* PRKACB (101367408): cAMP-dependent protein kinase catalytic subunit beta [K04345; EC 2.7.11.11]
* PRKACA (101383001): cAMP-dependent protein kinase catalytic subunit alpha isoform X1 [K04345; EC 2.7.11.11]
* GNA12 (101371250): guanine nucleotide-binding protein subunit alpha-12 isoform X1 [K04346]
* 101368814: guanine nucleotide-binding protein G(I)\/G(S)\/G(O) subunit gamma-7-like [K04347]
* GNG12 (101374080): guanine nucleotide-binding protein G(I)/G(S)/G(O) subunit gamma-12 [K04347]
* 101379027: guanine nucleotide-binding protein G(I)\/G(S)\/G(O) subunit gamma-12 [K04347]
* RAPGEF4 (101382059): rap guanine nucleotide exchange factor 4 isoform X1 [K04351]
* JAK2 (101375007): tyrosine-protein kinase JAK2 isoform X1 [K04447; EC 2.7.10.2]
* SMAD4 (101374152): mothers against decapentaplegic homolog 4 [K04501]
* RHOA (101383468): transforming protein RhoA isoform X1 [K04513]
* INS (101383590): insulin [K04526]
* INSR (101363371): insulin receptor isoform X1 [K04527; EC 2.7.10.1]
* GNAO1 (101376297): guanine nucleotide-binding protein G(o) subunit alpha isoform X1 [K04534]
* GNB1 (101381482): guanine nucleotide-binding protein G(I)/G(S)/G(T) subunit beta-1 isoform X1 [K04536]
* GNB2 (101378633): guanine nucleotide-binding protein G(I)/G(S)/G(T) subunit beta-2 isoform X1 [K04537]
* GNB4 (101369300): guanine nucleotide-binding protein subunit beta-4 [K04538]
* GNB5 (101362117): guanine nucleotide-binding protein subunit beta-5 isoform X1 [K04539]
* GNG3 (101376879): guanine nucleotide-binding protein G(I)/G(S)/G(O) subunit gamma-3 [K04540]
* GNG4 (101369684): guanine nucleotide-binding protein G(I)/G(S)/G(O) subunit gamma-4 [K04541]
* GNG5 (101365462): guanine nucleotide-binding protein G(I)/G(S)/G(O) subunit gamma-5 [K04542]
* GNG7 (101363588): guanine nucleotide-binding protein G(I)/G(S)/G(O) subunit gamma-7 [K04543]
* GNG8 (101371482): guanine nucleotide-binding protein G(I)/G(S)/G(O) subunit gamma-8 [K04544]
* GNG10 (101370001): guanine nucleotide-binding protein G(I)/G(S)/G(O) subunit gamma-10 [K04545]
* GNG11 (101375712): guanine nucleotide-binding protein G(I)/G(S)/G(O) subunit gamma-11 [K04546]
* GNG13 (101382152): guanine nucleotide-binding protein G(I)/G(S)/G(O) subunit gamma-13 [K04547]
* GNGT1 (101375999): guanine nucleotide-binding protein G(T) subunit gamma-T1 isoform X1 [K04548]
* GNGT2 (101386155): guanine nucleotide-binding protein G(I)/G(S)/G(O) subunit gamma-T2 [K04549]
* CALCR (101376769): calcitonin receptor [K04576]
* CRHR1 (101373186): corticotropin-releasing factor receptor 1 isoform X1 [K04578]
* CRHR2 (101380742): corticotropin-releasing factor receptor 2 isoform X2 [K04579]
* GIPR (101370214): gastric inhibitory polypeptide receptor [K04580]
* GLP1R (101366823): glucagon-like peptide 1 receptor [K04581]
* GCGR (101379634): LOW QUALITY PROTEIN: glucagon receptor [K04583]
* GHRHR (101379693): growth hormone-releasing hormone receptor [K04584]
* PTH1R (101364089): parathyroid hormone receptor 1 [K04585]
* VIPR1 (101377924): vasoactive intestinal peptide receptor 1 [K04589]
* VIPR2 (101372351): vasoactive intestinal polypeptide receptor 2 isoform X1 [K04590]
* GNAI3 (101367568): guanine nucleotide-binding protein G(k) subunit alpha [K04630]
* GNAI2 (101367936): guanine nucleotide-binding protein G(i) subunit alpha-2 isoform X1 [K04630]
* GNAI1 (101376186): guanine nucleotide-binding protein G(i) subunit alpha-1 isoform X1 [K04630]
* GNAS (101364060): guanine nucleotide-binding protein G(s) subunit alpha isoforms XLas isoform X1 [K04632]
* 105757053: neuroendocrine secretory protein 55 [K04632]
* GNAQ (101384596): guanine nucleotide-binding protein G(q) subunit alpha [K04634]
* GNA11 (101385358): guanine nucleotide-binding protein subunit alpha-11 [K04635]
* GNA14 (101385168): guanine nucleotide-binding protein subunit alpha-14 [K04636]
* GNA15 (101385055): guanine nucleotide-binding protein subunit alpha-15 [K04637]
* GNA13 (101386508): guanine nucleotide-binding protein subunit alpha-13 isoform X1 [K04639]
* AMH (101366553): muellerian-inhibiting factor [K04665]
* AMHR2 (101367268): anti-Muellerian hormone type-2 receptor isoform X1 [K04672; EC 2.7.11.30]
* BMPR1A (101386820): bone morphogenetic protein receptor type-1A [K04673; EC 2.7.11.30]
* ACVR1 (101363476): activin receptor type-1 [K04675; EC 2.7.11.30]
* SMAD1 (101380542): mothers against decapentaplegic homolog 1 [K04676]
* STAT3 (101373587): signal transducer and activator of transcription 3 isoform X1 [K04692]
* MCHR2 (101384920): melanin-concentrating hormone receptor 2 [K05054]
* LEPR (101366911): leptin receptor isoform X2 [K05062]
* EPOR (101385485): erythropoietin receptor [K05079]
* GHR (101370443): growth hormone receptor [K05080]
* PRLR (101375420): prolactin receptor isoform X2 [K05081]
* MPL (101373153): thrombopoietin receptor [K05082]
* IGF1R (101386211): insulin-like growth factor 1 receptor [K05087; EC 2.7.10.1]
* POMC (101367412): pro-opiomelanocortin [K05228]
* PMCH (101386044): pro-melanin-concentrating hormone [K05229]
* SST (101378609): somatostatin [K05237]
* AVP (101386475): arginine vasopressin [K05242]
* OXT (101386183): LOW QUALITY PROTEIN: oxytocin-neurophysin 1 [K05243]
* HCRT (101371616): hypocretin (orexin) neuropeptide [K05246]
* 101369871: follitropin subunit beta [K05250]
* TSHB (101385992): thyrotropin subunit beta [K05251]
* GNRH1 (101364559): gonadotropin-releasing hormone [K05252]
* GNRH2 (101378339): gonadotropin-releasing hormone [K05252]
* TRH (101377468): thyrotropin-releasing hormone [K05253]
* GHRL (101369258): appetite-regulating hormone isoform X1 [K05254]
* CRH (101366206): corticoliberin [K05256]
* UCN2 (101373436): urocortin 2/3 [K05257]
* UCN3 (101377346): urocortin 2/3 [K05257]
* GIP (101364460): gastric inhibitory polypeptide [K05258]
* GCG (101380721): glucagon [K05259]
* GHRH (101368094): somatoliberin [K05260]
* PTH (101371642): parathyroid hormone [K05261]
* VIP (101379269): VIP peptides isoform X1 [K05264]
* MLN (101370633): motilin [K05265]
* MLNR (101366774): motilin receptor [K05266]
* LEP (101363785): leptin isoform X1 [K05424]
* EPO (101379507): erythropoietin isoform X1 [K05437]
* 101371706: growth hormone [K05438]
* PRL (101378550): prolactin [K05439]
* IGF1 (101386334): insulin-like growth factor I isoform X1 [K05459]
* THRA (101384863): thyroid hormone receptor alpha [K05547]
* SRC (101368668): proto-oncogene tyrosine-protein kinase Src [K05704; EC 2.7.10.2]
* DRD5 (101380571): D(1B) dopamine receptor [K05840]
* PLCB3 (101375710): 1-phosphatidylinositol 4,5-bisphosphate phosphodiesterase beta-3 isoform X1 [K05858; EC 3.1.4.11]
* PLCB2 (101379806): 1-phosphatidylinositol 4,5-bisphosphate phosphodiesterase beta-2 [K05858; EC 3.1.4.11]
* PLCB4 (101386162): 1-phosphatidylinositol 4,5-bisphosphate phosphodiesterase beta-4 isoform X2 [K05858; EC 3.1.4.11]
* PLCB1 (101386750): 1-phosphatidylinositol 4,5-bisphosphate phosphodiesterase beta-1 isoform X1 [K05858; EC 3.1.4.11]
* ITGAV (101368762): integrin alpha-V isoform X1 [K06487]
* ITGB3 (101369957): integrin beta-3 [K06493]
* THPO (101363544): LOW QUALITY PROTEIN: thrombopoietin [K06854]
* IRS2 (101381397): insulin receptor substrate 2 [K07187]
* ADIPOQ (101377069): adiponectin isoform X1 [K07296]
* ADIPOR2 (101364415): adiponectin receptor protein 2 [K07297]
* ADIPOR1 (101372432): adiponectin receptor protein 1 [K07297]
* STK11 (101376688): serine/threonine-protein kinase STK11 [K07298; EC 2.7.11.1]
* GNB3 (101371845): guanine nucleotide-binding protein G(I)/G(S)/G(T) subunit beta-3 [K07825]
* GNG2 (101366315): guanine nucleotide-binding protein G(I)/G(S)/G(O) subunit gamma-2 [K07826]
* RAPGEF3 (101371953): rap guanine nucleotide exchange factor 3 isoform X1 [K08014]
* IAPP (101384317): islet amyloid polypeptide [K08039]
* ADCY1 (101379158): adenylate cyclase type 1 [K08041; EC 4.6.1.1]
* ADCY2 (101365382): adenylate cyclase type 2 [K08042; EC 4.6.1.1]
* ADCY3 (101368682): adenylate cyclase type 3 [K08043; EC 4.6.1.1]
* ADCY4 (101374313): adenylate cyclase type 4 [K08044; EC 4.6.1.1]
* ADCY5 (101380824): adenylate cyclase type 5 [K08045; EC 4.6.1.1]
* ADCY6 (101373816): adenylate cyclase type 6 isoform X1 [K08046; EC 4.6.1.1]
* ADCY7 (101377421): adenylate cyclase type 7 [K08047; EC 4.6.1.1]
* ADCY8 (101370350): adenylate cyclase type 8 isoform X1 [K08048; EC 4.6.1.1]
* ADCY9 (101364108): adenylate cyclase type 9 [K08049; EC 4.6.1.1]
* SLC16A10 (101385309): MFS transporter, MCT family, solute carrier family 16 (monocarboxylic acid transporters), member 10 [K08187]
* SLC16A2 (101365840): MFS transporter, MCT family, solute carrier family 16 (monocarboxylic acid transporters), member 2 [K08231]
* THRB (101367634): thyroid hormone receptor beta isoform X3 [K08362]
* RAMP1 (101370735): receptor activity modifying protein 1 [K08447]
* RAMP2 (101381202): receptor activity modifying protein 2 [K08448]
* RAMP3 (101376358): receptor activity modifying protein 3 [K08449]
* 101369994: lutropin subunit beta [K08521]
* CGA (101375408): glycoprotein hormones alpha chain [K08522]
* ESR1 (101376152): estrogen receptor isoform X2 [K08550]
* ESR2 (101380427): estrogen receptor beta isoform X1 [K08551]
* APPL1 (101375582): DCC-interacting protein 13-alpha [K08733]
* SLCO1C1 (101382703): solute carrier organic anion transporter family, member 1C [K08747]
* AGT (101373565): angiotensinogen [K09821]
* STAT5A (101372719): signal transducer and activator of transcription 5A isoform X1 [K11223]
* STAT5B (101372217): signal transducer and activator of transcription 5B isoform X2 [K11224]
* GUCY2C (101382463): heat-stable enterotoxin receptor [K12320; EC 4.6.1.2]
* NPR1 (101384059): atrial natriuretic peptide receptor 1 [K12323; EC 4.6.1.2]
* NPR2 (101385033): atrial natriuretic peptide receptor 2 isoform X1 [K12324; EC 4.6.1.2]
* NPR3 (101384456): atrial natriuretic peptide clearance receptor [K12325]
* NPPA (101368657): natriuretic peptides A [K12334]
* NPPB (101368958): natriuretic peptides B [K12335]
* NPPC (101373131): C-type natriuretic peptide [K12336]
* NOS1 (101375441): nitric oxide synthase, brain [K13240; EC 1.14.13.39]
* BMPR1B (101373181): bone morphogenetic protein receptor type-1B isoform X1 [K13578; EC 2.7.11.30]
* GAST (101365236): gastrin [K13768]
* IGF2 (101384061): LOW QUALITY PROTEIN: insulin-like growth factor II [K13769]
* 101371963: solute carrier family 40 (iron-regulated transporter), member 1 [K14685]
* SLC40A1 (101373392): solute carrier family 40 (iron-regulated transporter), member 1 [K14685]
* HEPH (101367559): hephaestin isoform X1 [K14735; EC 1.16.3.1]
* HEPHL1 (101368855): hephaestin-like protein 1 isoform X1 [K14735; EC 1.16.3.1]
* PDYN (101376611): proenkephalin B (prodynorphin) [K15840]
* IRS1 (101367978): insulin receptor substrate 1 [K16172]
* SMAD5 (101384630): mothers against decapentaplegic homolog 5 [K16790]
* SMAD9 (101370410): mothers against decapentaplegic homolog 9 [K16791]
* 101378833: insulin receptor substrate 3 [K17445]
* IRS4 (101371781): LOW QUALITY PROTEIN: insulin receptor substrate 4 [K17446]
* DIO2 (101370186): LOW QUALITY PROTEIN: type II iodothyronine deiodinase [K17904; EC 1.21.99.4]
* PENK (101381235): proenkephalin A [K18832]
* PRKG2 (101381093): cGMP-dependent protein kinase 2 isoform X1 [K19477; EC 2.7.11.12]
* PTHLH (101367959): parathyroid hormone-related hormone [K22608]
* HAMP (105758406): hepcidin [K23106]
* UCN (101381518): urocortin [K23142]
* GUCA2A (101369933): guanylate cyclase activator 2 [K25556]
* GUCA2B (101375583): guanylate cyclase activator 2 [K25556]

This pathway is Hormone signaling - Odobenus rosmarus divergens (Pacific walrus).
KEGG pathway oro04081
Class: Environmental Information Processing > Signaling molecules and interaction
